AGORA2 Bifidobacterium adolescentis ERR2221193, a genome-scale metabolic model of Bifidobacterium adolescentis ERR2221193: subsystems with one or two reactions

- 4-nitrophenyl phosphate(2-) + Water -> proton + hydrogenphosphate + 4-Hydroxynitrobenzene, p-Nitrophenol in the cytosol. 4-Nitrophenyl phosphate phosphohydrolase (EC 3.1.3.1, 3.1.3.2, 3.1.3.41), encoded by ERR2221193.contigs.RAST.CDS.3109.
Subsystem: Aminobenzoate degradation

- D-arabino-6-Phospho-hex-3-ulose <-> D-Fructose 6-phosphate in the cytosol. 6-phospho-3-hexuloisomerase (EC 5.3.1.27), encoded by ERR2221193.contigs.RAST.CDS.3010.
Subsystem: Methane metabolism

- acyl carrier protein + Acetyl-CoA <-> Acetyl-ACP + Coenzyme A in the cytosol. Acetyl Coenzyme A Acp Transacylase (EC 2.3.1.38), encoded by (ERR2221193.contigs.RAST.CDS.444 or ERR2221193.contigs.RAST.CDS.897) and unknown gene.
- acyl carrier protein + Malonyl-CoA <-> Coenzyme A + Malonyl-[acyl-carrier protein] in the cytosol. Malonyl Coenzyme A-Acp Transacylase (EC 2.3.1.85), encoded by ERR2221193.contigs.RAST.CDS.442.
Subsystem: Fatty acid oxidation

- L-aspartate + proton -> beta-alanine + Carbon dioxide in the cytosol. Aspartate 1-Decarboxylase (EC 4.1.1.11, 4.1.1.15), encoded by ERR2221193.contigs.RAST.CDS.200.
Subsystem: Beta-alanine metabolism

- Holocarboxylase (biotin covalent bound to Lys residue of apoC) + ATP + Bicarbonate -> ADP + Carboxybiotin-carboxyl-carrier protein + proton + hydrogenphosphate in the cytosol. biotin-carboxyl-carrier-protein:carbon-dioxide ligase (ADP-forming), encoded by unknown gene and (ERR2221193.contigs.RAST.CDS.3684 or ERR2221193.contigs.RAST.CDS.3882 or ERR2221193.contigs.RAST.CDS.1104) and (ERR2221193.contigs.RAST.CDS.3882 or ERR2221193.contigs.RAST.CDS.1106 or ERR2221193.contigs.RAST.CDS.3684) and unknown gene.
Subsystem: Biotin metabolism

- 2-Carboxy-2,5-dihydro-5-oxofuran-2-acetate + proton -> 5-Oxo-4,5-dihydrofuran-2-acetate + Carbon dioxide in the cytosol. 4-carboxymuconolactone decarboxylase (EC 4.1.1.44), encoded by ERR2221193.contigs.RAST.CDS.2040 or ERR2221193.contigs.RAST.CDS.2015 or ERR2221193.contigs.RAST.CDS.2515.
Subsystem: Benzoate degradation

- dCMP + Water + proton <-> dUMP + Ammonium in the cytosol. DCMP Deaminase (EC 3.5.4.12), encoded by ERR2221193.contigs.RAST.CDS.69.
- dUTP + Water -> dUMP + proton + Diphosphate in the cytosol. DUTP Diphosphatase (EC 3.6.1.-, 3.6.1.23, 3.6.1.9), encoded by ERR2221193.contigs.RAST.CDS.2834 or ERR2221193.contigs.RAST.CDS.1031.
Subsystem: Pyrimidine catabolism

- hydrogenphosphate + Sucrose <-> D-Fructose + D-Glucose 1-phosphate in the cytosol. Glucosyltransferase IV, reversible (EC 2.4.1.-), encoded by ERR2221193.contigs.RAST.CDS.3879.
- dTDP-4-dehydro-6-deoxy-L-mannose(2-) + proton + Nicotinamide adenine dinucleotide phosphate - reduced <-> dTDP-L-rhamnose + Nicotinamide adenine dinucleotide phosphate in the cytosol. dTDP-4-dehydrorhamnose reductase, reversible (EC 1.1.1.133), encoded by ERR2221193.contigs.RAST.CDS.214.
Subsystem: Lipopolysaccharide biosynthesis

- L-Glutamyl-tRNA(Glu) + proton + Nicotinamide adenine dinucleotide phosphate - reduced -> L-Glutamate 1-semialdehyde + Nicotinamide adenine dinucleotide phosphate + tRNA (Glu) in the cytosol. glutamyl-tRNA reductase (EC 1.2.1.70), no gene assigned.
- ATP + L-glutamate + tRNA (Glu) -> AMP + L-Glutamyl-tRNA(Glu) + Diphosphate in the cytosol. Glutamyl-tRNA synthetase (EC 6.1.1.17), encoded by ERR2221193.contigs.RAST.CDS.693 or ERR2221193.contigs.RAST.CDS.3767.
Subsystem: tRNA Charging

- GTP + Water -> 7,8-dihydroneopterin 3-triphosphate(4-) + Formate + proton in the cytosol. GTP Cyclohydrolase I (EC 3.5.4.16), encoded by ERR2221193.contigs.RAST.CDS.3533.
Subsystem: Tetrahydrobiopterin metabolism

- Carbon dioxide + Water <-> proton + Bicarbonate in the cytosol. Carboxylic Acid Dissociation (EC 4.2.1.1), encoded by ERR2221193.contigs.RAST.CDS.3954.
Subsystem: Miscellaneous

- Water + Diphosphate -> proton + 2 hydrogenphosphate in the cytosol. Inorganic Diphosphatase (EC 3.6.1.1), encoded by ERR2221193.contigs.RAST.CDS.2276.
Subsystem: Oxidative phosphorylation

- ATP + Lipoate <-> lipoyl-AMP(1-) + Diphosphate in the cytosol. RE1944 (EC 2.3.1.65), encoded by ERR2221193.contigs.RAST.CDS.2184.
Subsystem: Lipoate metabolism

- dTDP-glucose(2-) -> dTDP-4-dehydro-6-deoxy-alpha-D-glucose(2-) + Water in the cytosol. DTDPglucose 4, 6-Dehydratase (EC 4.2.1.46), encoded by ERR2221193.contigs.RAST.CDS.904 or ERR2221193.contigs.RAST.CDS.2136 or ERR2221193.contigs.RAST.CDS.2228 or ERR2221193.contigs.RAST.CDS.215.
Subsystem: Nucleotide sugar metabolism

- Hydrogen peroxide + Reduced thioredoxin -> 2 Water + Oxidized thioredoxin in the cytosol. hydrogen peroxide reductase (thioredoxin) (EC 1.11.1.7), encoded by ERR2221193.contigs.RAST.CDS.1990 or ERR2221193.contigs.RAST.CDS.2196.
Subsystem: ROS detoxification

- proton + Nicotinamide adenine dinucleotide phosphate - reduced + Oxidized thioredoxin <-> Nicotinamide adenine dinucleotide phosphate + Reduced thioredoxin in the cytosol. Thioredoxin reductase (EC 1.8.1.9), encoded by ERR2221193.contigs.RAST.CDS.3974.
Subsystem: Sulfur metabolism